Organism: Aquabacterium lacunae. Proteins placed by automatic annotation (unreviewed entries).

Sub-pathway: CO(2) and NH(3) from urea (urease route)
Step 1 of 1: urease (EC 3.5.1.5). Genes: ureC (EYS42_00095, A0A4Q9H1N9), ureB (EYS42_00090, A0A4Q9H5W7), ureA (EYS42_00085, A0A4V2JG13)
  urea + 2 H2O + H(+) = hydrogencarbonate + 2 NH4(+) [RHEA:20557]

Pathway: urea degradation (nitrogen metabolism) in Aquabacterium lacunae.
